ammonia assimilation cycle II

Organism: Dianthus caryophyllus
Source: CarnationCyc enzyme list, placed on PMN pathways by enzyme name (computationally predicted pathway/genome database)

Identifier: PWY-6964
Synonyms: GS/GOGAT pathway
Pathway class: Ammonia Assimilation
Part of: superpathway of ammonia assimilation (plants)
Evidence in the reference record: computational

Summary (from the reference record of this pathway):
The primary nitrogen assimilation routes in photosynthetic eukaryotes and prokaryotes are nitrogen fixation, nitrate assimilation, and ammonia assimilation. Ammonia is liberated by photorespiration, protein and amino acid metabolism, and the breakdown of nitrogen transport compounds. The rate of ammonia generation during photorespiration is about 10 times the rate of nitrate assimilation. The ammonia released from photorespiration is immediately re-assimilated via the ammonia assimilation cycle. The net result of this cycle is the conversion of one molecule of ammonia to one molecule of glutamate at the expense of one ATP molecule. The pathway includes two steps catalyzed by glutamine synthetase (GS) and glutamate synthase (also known as glutamine oxoglutarate aminotansferase or GOGAT), and thus is often referred to as the GS/GOGAT pathway. Two types of GOGAT are known in photosynthetic organisms - NADH-dependent, and ferredoxin-dependent. NADH-GOGAT is found in the nucleus of vascular plants, fungi, and diatoms (see ammonia assimilation cycle I). The ferredoxin-dependent enzyme is only found in Cyanobacteria and photosynthetic eukaryotes (this pathway). An NADPH-dependent version of GOGAT is found in non-photosynthetic bacteria and archaea (see ammonia assimilation cycle III).

Reaction steps:
1. ammonium + L-glutamate + ATP => H+ + L-glutamine + ADP + phosphate (EC 6.3.1.2; GLUTAMINESYN-RXN)
   enzyme: glutamine synthetase, encoded by DCA43406, DCA36730, DCA35833, DCA55356, DCA6751, DCA45820, DCA10945, DCA48979
2. 2-oxoglutarate + L-glutamine + 2 reduced ferredoxin [iron-sulfur] cluster + 2 H+ => 2 L-glutamate + 2 oxidized ferredoxin [iron-sulfur] cluster (EC 1.4.7.1; GLUTAMATE-SYNTHASE-FERREDOXIN-RXN)
   enzyme: glutamate dehydrogenase (ferredoxin), encoded by DCA47564, DCA13054

Genes (10): DCA43406, DCA36730, DCA35833, DCA55356, DCA6751, DCA45820, DCA10945, DCA48979, DCA47564, DCA13054
